# Photosynthesis > CAM/C4 photosynthesis

Organism: Daucus carota
Source: MapMan bin assignment (PLAZA 5.0)

Photosynthesis > CAM/C4 photosynthesis > phosphoenolpyruvate (PEP) carboxylase activity (7):
- DCAR_001956
- DCAR_030097
- DCAR_019596
- DCAR_021022
- DCAR_002319
- DCAR_021291
- DCAR_013153

Photosynthesis > CAM/C4 photosynthesis > NAD-dependent malate dehydrogenase (4):
- DCAR_027318
- DCAR_027317
- DCAR_031872
- DCAR_024250

Identifier: 1.4
Parent bin: Photosynthesis
Child terms with annotated genes: Photosynthesis > CAM/C4 photosynthesis > phosphoenolpyruvate (PEP) carboxylase activity (7); Photosynthesis > CAM/C4 photosynthesis > NAD-dependent malate dehydrogenase (4)
